Transport in Mycoplasma gallisepticum str R low
Subsystem of EMBL GEMs Mycoplasma gallisepticum str R low, a genome-scale metabolic model of Mycoplasma gallisepticum str R low. It holds 46 reactions and 9 genes.
The model file names no subsystems; reactions are grouped by the subsystem or pathway that their identifiers have in BiGG, VMH, KEGG or MetaCyc, so a group may be only a fragment of its pathway.

reaction | equation | compartment | EC | gene rule | PMID
L arabinitol transport via passive diffusion | L Arabinitol [extracellular space] <-> L Arabinitol [cytosol] | several | - | - | -
N acetyl D mannosamine proton symport | N-Acetyl-D-mannosamine [extracellular space] + H+ [extracellular space] -> N-Acetyl-D-mannosamine [cytosol] + H+ [cytosol] | several | - | - | -
Adenosine transport in via proton symport | Adenosine [extracellular space] + H+ [extracellular space] -> Adenosine [cytosol] + H+ [cytosol] | several | - | - | -
Calcium efflux  via ABC system | ATP [cytosol] + Calcium [cytosol] + H2O [cytosol] -> ADP [cytosol] + H+ [cytosol] + Phosphate [cytosol] + Calcium [extracellular space] | several | 3.6.3, 3.6.3.8 | WP_011113480.1 | -
Calcium transport inout via proton antiporter | Calcium [cytosol] + H+ [extracellular space] <-> H+ [cytosol] + Calcium [extracellular space] | several | - | - | -
Citrulline reversible transport via proton symport | H+ [extracellular space] + L-Citrulline [extracellular space] <-> L-Citrulline [cytosol] + H+ [cytosol] | several | - | - | -
Citrate transport in via Mg complex | Citrate [extracellular space] + H+ [extracellular space] + Magnesium [extracellular space] -> Citrate [cytosol] + H+ [cytosol] + Magnesium [cytosol] | several | - | - | -
Chloride transport via proton antiport (2:1) (periplasm) | H+ [cytosol] + 2 Chloride [extracellular space] <-> 2 Chloride [cytosol] + H+ [extracellular space] | several | - | - | -
COAt | CoA [extracellular space] <-> CoA [cytosol] | several | - | - | -
Copper transport via ABC system | ATP [cytosol] + H2O [cytosol] + Cu2+ [extracellular space] -> ADP [cytosol] + Cu2+ [cytosol] + H+ [cytosol] + Phosphate [cytosol] | several | 3.6.3.4 | - | -
Cys Gly transport in via symport | Cys-Gly [extracellular space] + H+ [extracellular space] -> Cys-Gly [cytosol] + H+ [cytosol] | several | - | - | -
L cystine transport via ABC system | ATP [cytosol] + H2O [cytosol] + L-Cystathionine [extracellular space] -> ADP [cytosol] + L-Cystathionine [cytosol] + H+ [cytosol] + Phosphate [cytosol] | several | - | - | -
Dodecanoate transport via proton symport | Dodecanoate (n-C12:0) [periplasm] + H+ [periplasm] -> Dodecanoate (n-C12:0) [cytosol] + H+ [cytosol] | several | - | - | -
DTMP transport inout via proton symport | DTMP [extracellular space] + H+ [extracellular space] <-> DTMP [cytosol] + H+ [cytosol] | several | - | - | -
Iron (II) transport via ABC system | ATP [cytosol] + H2O [cytosol] + Fe2+ [extracellular space] -> ADP [cytosol] + Fe2+ [cytosol] + H+ [cytosol] + Phosphate [cytosol] | several | - | obgE [WP_011113699_1] or WP_011113923.1 | -
Folate transport via proton simport | H+ [extracellular space] + Folate [extracellular space] <-> H+ [cytosol] + Folate [cytosol] | several | - | - | -
D-fructose transport via PEP:Pyr PTS | Phosphoenolpyruvate [cytosol] + D-Fructose [extracellular space] -> D-Fructose 1-phosphate [cytosol] + Pyruvate [cytosol] | several | - | D2833_RS03680 [WP_011113929_1] | -
Galactitol transport via PEP:Pyr PTS | Phosphoenolpyruvate [cytosol] + Galactitol [extracellular space] -> Galactitol 1-phosphate [cytosol] + Pyruvate [cytosol] | several | - | - | -
L-glutamine transport via ABC system | ATP [cytosol] + H2O [cytosol] + L-Glutamine [extracellular space] -> ADP [cytosol] + L-Glutamine [cytosol] + H+ [cytosol] + Phosphate [cytosol] | several | 3.6.3.21 | - | -
Glycine betaine transport via proton symport, reversible | Glycine betaine [extracellular space] + H+ [extracellular space] <-> Glycine betaine [cytosol] + H+ [cytosol] | several | - | - | -
Glycerol transport via uniport (facilitated diffusion) | Glycerol [extracellular space] -> Glycerol [cytosol] | several | - | D2833_RS00070 [WP_011113243_1] | -
Hexadecanoate transport via proton symport | H+ [periplasm] + Hexadecanoate (n-C16:0) [periplasm] -> H+ [cytosol] + Hexadecanoate (n-C16:0) [cytosol] | several | - | - | -
Heme transport via ABC system | ATP [cytosol] + H2O [cytosol] + Protoheme [extracellular space] -> ADP [cytosol] + H+ [cytosol] + Protoheme [cytosol] + Phosphate [cytosol] | several | 3.6.3.41 | - | -
L isoleucine reversible transport via proton symport | H+ [extracellular space] + L-Isoleucine [extracellular space] <-> H+ [cytosol] + L-Isoleucine [cytosol] | several | - | - | -
Inosine transport in via proton symport | H+ [extracellular space] + Inosine [extracellular space] -> H+ [cytosol] + Inosine [cytosol] | several | - | - | -
Isethionate transport via ABC system | ATP [cytosol] + H2O [cytosol] + Isethionate [extracellular space] -> ADP [cytosol] + H+ [cytosol] + Phosphate [cytosol] + Isethionate [cytosol] | several | - | - | -
L-leucine transport via ABC system | ATP [cytosol] + H2O [cytosol] + L-Leucine [extracellular space] -> ADP [cytosol] + H+ [cytosol] + L-Leucine [cytosol] + Phosphate [cytosol] | several | - | - | -
Maltose transport via ABC system | ATP [cytosol] + H2O [cytosol] + Maltose [extracellular space] -> ADP [cytosol] + H+ [cytosol] + Maltose [cytosol] + Phosphate [cytosol] | several | 3.6.3.19 | - | -
D-mannose transport via PEP:Pyr PTS | Phosphoenolpyruvate [cytosol] + D-Mannose [extracellular space] -> D-Mannose 6-phosphate [cytosol] + Pyruvate [cytosol] | several | - | D2833_RS03680 [WP_011113929_1] | -
Manganese transport in via proton symport | H+ [extracellular space] + Mn2+ [extracellular space] -> H+ [cytosol] + Mn2+ [cytosol] | several | - | - | -
Octadecanoate transport via proton symport | H+ [periplasm] + Octadecanoate (n-C18:0) [periplasm] -> H+ [cytosol] + Octadecanoate (n-C18:0) [cytosol] | several | - | - | -
Octadecenoate transport via proton symport | H+ [periplasm] + Octadecenoate (n-C18:1) [periplasm] -> H+ [cytosol] + Octadecenoate (n-C18:1) [cytosol] | several | - | - | -
L phenylalanine reversible transport via proton symport | H+ [extracellular space] + L-Phenylalanine [extracellular space] <-> H+ [cytosol] + L-Phenylalanine [cytosol] | several | - | - | -
Phosphate transport via ABC system | ATP [cytosol] + H2O [cytosol] + Phosphate [extracellular space] -> ADP [cytosol] + H+ [cytosol] + 2 Phosphate [cytosol] | several | 3.6.3.27 | WP_011113270.1 | -
D-ribose transport via ABC system | ATP [cytosol] + H2O [cytosol] + D-Ribose [extracellular space] -> ADP [cytosol] + H+ [cytosol] + Phosphate [cytosol] + D-Ribose [cytosol] | several | 3.6.3.17 | - | -
Riboflavin transport in via proton symport | H+ [extracellular space] + Riboflavin [extracellular space] -> H+ [cytosol] + Riboflavin [cytosol] | several | - | - | -
SKMt2 | H+ [extracellular space] + Shikimate [extracellular space] <-> H+ [cytosol] + Shikimate [cytosol] | several | - | - | -
Sulfur diffusion | Sulfur [extracellular space] <-> Sulfur [cytosol] | several | - | none (spontaneous) | -
L threonine reversible transport via proton symport | H+ [extracellular space] + L-Threonine [extracellular space] <-> H+ [cytosol] + L-Threonine [cytosol] | several | - | - | -
Tetradecanoate transport via proton symport | H+ [periplasm] + Tetradecanoate (n-C14:0) [periplasm] -> H+ [cytosol] + Tetradecanoate (n-C14:0) [cytosol] | several | - | - | -
L tyrosine reversible transport via proton symport | H+ [extracellular space] + L-Tyrosine [extracellular space] <-> H+ [cytosol] + L-Tyrosine [cytosol] | several | - | - | -
UMP transport in via proton symport | H+ [extracellular space] + UMP [extracellular space] <-> H+ [cytosol] + UMP [cytosol] | several | - | - | -
L-valine transport via ABC system | ATP [cytosol] + H2O [cytosol] + L-Valine [extracellular space] -> ADP [cytosol] + H+ [cytosol] + Phosphate [cytosol] + L-Valine [cytosol] | several | - | - | -
Zinc transport via ABC system | ATP [cytosol] + H2O [cytosol] + Zinc [extracellular space] -> ADP [cytosol] + H+ [cytosol] + Phosphate [cytosol] + Zinc [cytosol] | several | 3.6.3.5 | - | -
Cobalt transport via ABC system | ATP [cytosol] + H2O [cytosol] + Co2+ [extracellular space] -> ADP [cytosol] + Co2+ [cytosol] + H+ [cytosol] + Phosphate [cytosol] | several | - | WP_011113834.1 and D2833_RS03200 [WP_011113835_1] and D2833_RS03205 [WP_011113836_1] | -
Cobalt (Co+2) transport via diffusion (extracellular to cytoplasm) | Co2+ [cytosol] <-> Co2+ [extracellular space] | several | - | - | -

Genes: WP_011113480.1, WP_011113834.1, D2833_RS03200, D2833_RS03205, obgE, WP_011113923.1, D2833_RS03680, D2833_RS00070, WP_011113270.1